MapMan bin: RNA biosynthesis > RNA polymerase II-dependent transcription > transcription initiation > SNAP snRNA transcription factor complex
Species: Lotus japonicus
Database: MapMan bin assignment (MapMan store resource 543)
Identifier: 15.3.3.7
Parent bin: RNA biosynthesis > RNA polymerase II-dependent transcription > transcription initiation
Child terms with annotated genes: RNA biosynthesis > RNA polymerase II-dependent transcription > transcription initiation > SNAP snRNA transcription factor complex > component SNAPC1 (3); RNA biosynthesis > RNA polymerase II-dependent transcription > transcription initiation > SNAP snRNA transcription factor complex > component SNAPC3/SRD2 (2); RNA biosynthesis > RNA polymerase II-dependent transcription > transcription initiation > SNAP snRNA transcription factor complex > component SNAPC4 (1)

RNA biosynthesis > RNA polymerase II-dependent transcription > transcription initiation > SNAP snRNA transcription factor complex > component SNAPC1 (3):
lotjagi3g1v0328700, lotjagi4g1v0275100, lotjagi3g1v0328400

RNA biosynthesis > RNA polymerase II-dependent transcription > transcription initiation > SNAP snRNA transcription factor complex > component SNAPC3/SRD2 (2):
lotjagi4g1v0003900, lotjagi6g1v0001500

RNA biosynthesis > RNA polymerase II-dependent transcription > transcription initiation > SNAP snRNA transcription factor complex > component SNAPC4 (1):
- lotjagi2g1v0199700
